A KEGG organism pathway
Organism: Puccinia graminis (Eukaryotes > Fungi > Basidiomycetes > Pucciniomycetes)
Genes are placed on KEGG's reference pathway by orthology. The organism may not use every step.

Interactions and regulation (reference wiring, genes placed by orthology)
- Key: -> activation, -| inhibition, => induced expression, =| repressed expression, --- binding, -+- dissociation, ..> indirect effect, -/- lost interaction, ... state change.
- PGTG_11441 [PXN] -| PGTG_13609 [ARF6]
- PGTG_13609 [ARF6] -> PGTG_07957 [RAC1]
- PGTG_00959 [WASL] -> PGTG_04942 [ARPC5] group (PGTG_04942 [ARPC5], PGTG_09132 [ARPC4], PGTG_04336 [ARPC3], PGTG_02224 [ARPC1A_B], PGTG_08949 [ACTR3], PGTG_02218 [ACTR2], PGTG_10704 [ARPC2]) (indirect effect)
- PGTG_07957 [RAC1] -> PGTG_11441 [PXN] (indirect effect)
- PGTG_12641 [PRKCA] -> PGTG_04715 [P38]; PGTG_06617 [ERK]/PGTG_13814 [ERK]/PGTG_17888 [ERK] (indirect effect)

Genes
- PGTG_01773: tubulin alpha-1A chain [K07374]
- PGTG_09142: tubulin beta-1 chain [K07375]
- PGTG_12204: tubulin beta chain [K07375]
- PGTG_22706: dynein light chain LC8-type [K10418]
- PGTG_07957: Ras-like C3 botulinum toxin substrate 1 [K04392]
- PGTG_01413: CMGC/GSK protein kinase [K03083; EC 2.7.11.26]
- PGTG_00959: hypothetical protein [K23612]
- PGTG_07710: hypothetical protein [K10352]
- PGTG_07201: hypothetical protein [K12757]
- PGTG_11441: hypothetical protein [K05760]
- PGTG_13609: ADP-ribosylation factor [K07941]
- PGTG_02218: actin-like protein 2 [K17260]
- PGTG_08949: actin-like protein 3 [K18584]
- PGTG_02224: hypothetical protein [K05757]
- PGTG_10704: hypothetical protein [K05758]
- PGTG_04336: hypothetical protein [K05756]
- PGTG_09132: actin-like protein 2/3 complex subunit 4 [K05755]
- PGTG_04942: hypothetical protein [K05754]
- PGTG_12641: AGC/PKC protein kinase [K02677; EC 2.7.11.13]
- PGTG_04715: CMGC/MAPK/P38 protein kinase [K04441; EC 2.7.11.24]
- PGTG_06617: CMGC/MAPK protein kinase [K04371; EC 2.7.11.24]
- PGTG_13814: CMGC/MAPK protein kinase [K04371; EC 2.7.11.24]
- PGTG_17888: CMGC/MAPK protein kinase [K04371; EC 2.7.11.24]
- PGTG_04828: AGC/PDK1 protein kinase [K06276; EC 2.7.11.1]
- PGTG_12740: hypothetical protein [K07836]

The pathway described above: IgSF CAM signaling - Puccinia graminis
KEGG pathway pgr04517
